Pathway: Fatty acid biosynthesis - Plasmodium vivax
KEGG pathway pvx00061
Organism: Plasmodium vivax (Eukaryotes > Protists > Alveolates > Apicomplexans)
The steps and any description are KEGG's general ones. This genome's genes are matched to them by orthology.
Class: Metabolism > Lipid metabolism

## Fatty acid biosynthesis, elongation (module M00083, complete in this genome)
1. Acetyl-[acyl-carrier protein] + Malonyl-[acyl-carrier protein] => Acetoacetyl-[acp]. Acetyl-[acyl-carrier protein] + Malonyl-[acyl-carrier protein] <=> Acetoacetyl-[acp] + CO2 + Acyl-carrier protein (R04355, EC 2.3.1.179). Catalysed by 3-oxoacyl-[acyl-carrier-protein] synthase II: PVX_114420.
2. Acetoacetyl-[acp] <=> (3R)-3-Hydroxybutanoyl-[acyl-carrier protein]. (3R)-3-Hydroxybutanoyl-[acyl-carrier protein] + NADP+ <=> Acetoacetyl-[acp] + NADPH + H+ (R04533, EC 1.1.1.100). Catalysed by 3-oxoacyl-[acyl-carrier protein] reductase: PVX_099555.
3. (3R)-3-Hydroxybutanoyl-[acyl-carrier protein] <=> But-2-enoyl-[acyl-carrier protein]. (3R)-3-Hydroxybutanoyl-[acyl-carrier protein] <=> But-2-enoyl-[acyl-carrier protein] + H2O (R04428, EC 4.2.1.59). Catalysed by 3-hydroxyacyl-[acyl-carrier-protein] dehydratase: PVX_116720.
4. But-2-enoyl-[acyl-carrier protein] <=> Butyryl-[acp]. Butyryl-[acp] + NAD+ <=> But-2-enoyl-[acyl-carrier protein] + NADH + H+ (R04429, EC 1.3.1.9). Catalysed by enoyl-[acyl-carrier protein] reductase I: PVX_113890. Alternatively: Butyryl-[acp] + NADP+ <=> But-2-enoyl-[acyl-carrier protein] + NADPH + H+ (R04430, EC 1.3.1.10). Catalysed by enoyl-[acyl-carrier protein] reductase I: PVX_113890.
5. Butyryl-[acp] + Malonyl-[acyl-carrier protein] => 3-Oxohexanoyl-[acp]. Butyryl-[acp] + Malonyl-[acyl-carrier protein] <=> 3-Oxohexanoyl-[acp] + CO2 + Acyl-carrier protein (R04952, EC 2.3.1.179). Catalysed by 3-oxoacyl-[acyl-carrier-protein] synthase II: PVX_114420.
6. 3-Oxohexanoyl-[acp] <=> (3R)-3-Hydroxyhexanoyl-[acyl-carrier protein]. (3R)-3-Hydroxyhexanoyl-[acyl-carrier protein] + NADP+ <=> 3-Oxohexanoyl-[acp] + NADPH + H+ (R04953, EC 1.1.1.100). Catalysed by 3-oxoacyl-[acyl-carrier protein] reductase: PVX_099555.
7. (3R)-3-Hydroxyhexanoyl-[acyl-carrier protein] <=> trans-Hex-2-enoyl-[acp]. (3R)-3-Hydroxyhexanoyl-[acyl-carrier protein] <=> trans-Hex-2-enoyl-[acp] + H2O (R04954, EC 4.2.1.59). Catalysed by 3-hydroxyacyl-[acyl-carrier-protein] dehydratase: PVX_116720.
8. trans-Hex-2-enoyl-[acp] <=> Hexanoyl-[acp]. Hexanoyl-[acp] + NAD+ <=> trans-Hex-2-enoyl-[acp] + NADH + H+ (R04955, EC 1.3.1.9). Catalysed by enoyl-[acyl-carrier protein] reductase I: PVX_113890. Alternatively: Hexanoyl-[acp] + NADP+ <=> trans-Hex-2-enoyl-[acp] + NADPH + H+ (R04956, EC 1.3.1.10). Catalysed by enoyl-[acyl-carrier protein] reductase I: PVX_113890.
9. Hexanoyl-[acp] + Malonyl-[acyl-carrier protein] => 3-Oxooctanoyl-[acp]. Hexanoyl-[acp] + Malonyl-[acyl-carrier protein] <=> 3-Oxooctanoyl-[acp] + CO2 + Acyl-carrier protein (R04957, EC 2.3.1.179). Catalysed by 3-oxoacyl-[acyl-carrier-protein] synthase II: PVX_114420.
10. 3-Oxooctanoyl-[acp] <=> (3R)-3-Hydroxyoctanoyl-[acyl-carrier protein]. (3R)-3-Hydroxyoctanoyl-[acyl-carrier protein] + NADP+ <=> 3-Oxooctanoyl-[acp] + NADPH + H+ (R04536, EC 1.1.1.100). Catalysed by 3-oxoacyl-[acyl-carrier protein] reductase: PVX_099555.
11. (3R)-3-Hydroxyoctanoyl-[acyl-carrier protein] <=> trans-Oct-2-enoyl-[acp]. (3R)-3-Hydroxyoctanoyl-[acyl-carrier protein] <=> trans-Oct-2-enoyl-[acp] + H2O (R04537, EC 4.2.1.59). Catalysed by 3-hydroxyacyl-[acyl-carrier-protein] dehydratase: PVX_116720.
12. trans-Oct-2-enoyl-[acp] <=> Octanoyl-[acp]. Octanoyl-[acp] + NAD+ <=> trans-Oct-2-enoyl-[acp] + NADH + H+ (R04958, EC 1.3.1.9). Catalysed by enoyl-[acyl-carrier protein] reductase I: PVX_113890. Alternatively: Octanoyl-[acp] + NADP+ <=> trans-Oct-2-enoyl-[acp] + NADPH + H+ (R04959, EC 1.3.1.10). Catalysed by enoyl-[acyl-carrier protein] reductase I: PVX_113890.
13. Octanoyl-[acp] + Malonyl-[acyl-carrier protein] => 3-Oxodecanoyl-[acp]. Octanoyl-[acp] + Malonyl-[acyl-carrier protein] <=> 3-Oxodecanoyl-[acp] + CO2 + Acyl-carrier protein (R04960, EC 2.3.1.179). Catalysed by 3-oxoacyl-[acyl-carrier-protein] synthase II: PVX_114420.
14. 3-Oxodecanoyl-[acp] <=> (3R)-3-Hydroxydecanoyl-[acyl-carrier protein]. (3R)-3-Hydroxydecanoyl-[acyl-carrier protein] + NADP+ <=> 3-Oxodecanoyl-[acp] + NADPH (R04534, EC 1.1.1.100). Catalysed by 3-oxoacyl-[acyl-carrier protein] reductase: PVX_099555.
15. (3R)-3-Hydroxydecanoyl-[acyl-carrier protein] <=> trans-Dec-2-enoyl-[acp]. (3R)-3-Hydroxydecanoyl-[acyl-carrier protein] <=> trans-Dec-2-enoyl-[acp] + H2O (R04535, EC 4.2.1.59). Catalysed by 3-hydroxyacyl-[acyl-carrier-protein] dehydratase: PVX_116720.
16. trans-Dec-2-enoyl-[acp] <=> Decanoyl-[acp]. Decanoyl-[acp] + NAD+ <=> trans-Dec-2-enoyl-[acp] + NADH + H+ (R04961, EC 1.3.1.9). Catalysed by enoyl-[acyl-carrier protein] reductase I: PVX_113890. Alternatively: Decanoyl-[acp] + NADP+ <=> trans-Dec-2-enoyl-[acp] + NADPH + H+ (R04962, EC 1.3.1.10). Catalysed by enoyl-[acyl-carrier protein] reductase I: PVX_113890.
17. Decanoyl-[acp] + Malonyl-[acyl-carrier protein] => 3-Oxododecanoyl-[acp]. Decanoyl-[acp] + Malonyl-[acyl-carrier protein] <=> 3-Oxododecanoyl-[acp] + CO2 + Acyl-carrier protein (R04963, EC 2.3.1.179). Catalysed by 3-oxoacyl-[acyl-carrier-protein] synthase II: PVX_114420.
18. 3-Oxododecanoyl-[acp] <=> (3R)-3-Hydroxydodecanoyl-[acyl-carrier protein]. (3R)-3-Hydroxydodecanoyl-[acyl-carrier protein] + NADP+ <=> 3-Oxododecanoyl-[acp] + NADPH + H+ (R04964, EC 1.1.1.100). Catalysed by 3-oxoacyl-[acyl-carrier protein] reductase: PVX_099555.
19. (3R)-3-Hydroxydodecanoyl-[acyl-carrier protein] <=> trans-Dodec-2-enoyl-[acp]. (3R)-3-Hydroxydodecanoyl-[acyl-carrier protein] <=> trans-Dodec-2-enoyl-[acp] + H2O (R04965, EC 4.2.1.59). Catalysed by 3-hydroxyacyl-[acyl-carrier-protein] dehydratase: PVX_116720.
20. trans-Dodec-2-enoyl-[acp] <=> Dodecanoyl-[acyl-carrier protein]. Dodecanoyl-[acyl-carrier protein] + NAD+ <=> trans-Dodec-2-enoyl-[acp] + NADH + H+ (R04724, EC 1.3.1.9). Catalysed by enoyl-[acyl-carrier protein] reductase I: PVX_113890. Alternatively: Dodecanoyl-[acyl-carrier protein] + NADP+ <=> trans-Dodec-2-enoyl-[acp] + NADPH + H+ (R04725, EC 1.3.1.10). Catalysed by enoyl-[acyl-carrier protein] reductase I: PVX_113890.
21. Dodecanoyl-[acyl-carrier protein] + Malonyl-[acyl-carrier protein] => 3-Oxotetradecanoyl-[acp]. Dodecanoyl-[acyl-carrier protein] + Malonyl-[acyl-carrier protein] <=> 3-Oxotetradecanoyl-[acp] + CO2 + Acyl-carrier protein (R04726, EC 2.3.1.179). Catalysed by 3-oxoacyl-[acyl-carrier-protein] synthase II: PVX_114420.
22. 3-Oxotetradecanoyl-[acp] <=> (3R)-3-Hydroxytetradecanoyl-[acyl-carrier protein]. (3R)-3-Hydroxytetradecanoyl-[acyl-carrier protein] + NADP+ <=> 3-Oxotetradecanoyl-[acp] + NADPH + H+ (R04566, EC 1.1.1.100). Catalysed by 3-oxoacyl-[acyl-carrier protein] reductase: PVX_099555.
23. (3R)-3-Hydroxytetradecanoyl-[acyl-carrier protein] <=> trans-Tetradec-2-enoyl-[acp]. (3R)-3-Hydroxytetradecanoyl-[acyl-carrier protein] <=> trans-Tetradec-2-enoyl-[acp] + H2O (R04568, EC 4.2.1.59). Catalysed by 3-hydroxyacyl-[acyl-carrier-protein] dehydratase: PVX_116720.
24. trans-Tetradec-2-enoyl-[acp] <=> Tetradecanoyl-[acp]. Tetradecanoyl-[acp] + NAD+ <=> trans-Tetradec-2-enoyl-[acp] + NADH + H+ (R04966, EC 1.3.1.9). Catalysed by enoyl-[acyl-carrier protein] reductase I: PVX_113890. Alternatively: Tetradecanoyl-[acp] + NADP+ <=> trans-Tetradec-2-enoyl-[acp] + NADPH + H+ (R04967, EC 1.3.1.10). Catalysed by enoyl-[acyl-carrier protein] reductase I: PVX_113890.
25. Tetradecanoyl-[acp] + Malonyl-[acyl-carrier protein] => 3-Oxohexadecanoyl-[acp]. Tetradecanoyl-[acp] + Malonyl-[acyl-carrier protein] <=> 3-Oxohexadecanoyl-[acp] + CO2 + Acyl-carrier protein (R04968, EC 2.3.1.179). Catalysed by 3-oxoacyl-[acyl-carrier-protein] synthase II: PVX_114420.
26. 3-Oxohexadecanoyl-[acp] <=> (3R)-3-Hydroxypalmitoyl-[acyl-carrier protein]. (3R)-3-Hydroxypalmitoyl-[acyl-carrier protein] + NADP+ <=> 3-Oxohexadecanoyl-[acp] + NADPH + H+ (R04543, EC 1.1.1.100). Catalysed by 3-oxoacyl-[acyl-carrier protein] reductase: PVX_099555.
27. (3R)-3-Hydroxypalmitoyl-[acyl-carrier protein] <=> trans-Hexadec-2-enoyl-[acp]. (3R)-3-Hydroxypalmitoyl-[acyl-carrier protein] <=> trans-Hexadec-2-enoyl-[acp] + H2O (R04544, EC 4.2.1.59). Catalysed by 3-hydroxyacyl-[acyl-carrier-protein] dehydratase: PVX_116720.
28. trans-Hexadec-2-enoyl-[acp] <=> Hexadecanoyl-[acp]. Hexadecanoyl-[acp] + NAD+ <=> trans-Hexadec-2-enoyl-[acp] + NADH + H+ (R04969, EC 1.3.1.9). Catalysed by enoyl-[acyl-carrier protein] reductase I: PVX_113890. Alternatively: Hexadecanoyl-[acp] + NADP+ <=> trans-Hexadec-2-enoyl-[acp] + NADPH + H+ (R04970, EC 1.3.1.10). Catalysed by enoyl-[acyl-carrier protein] reductase I: PVX_113890.

## Fatty acid biosynthesis, initiation (module M00082, complete in this genome)
1. Acetyl-CoA <=> Malonyl-CoA. ATP + Acetyl-CoA + HCO3- <=> ADP + Orthophosphate + Malonyl-CoA (R00742, EC 6.4.1.2). Catalysed by acetyl-CoA carboxylase / biotin carboxylase 1: PVX_116985.
2. Malonyl-CoA => Malonyl-[acyl-carrier protein]. Malonyl-CoA + Acyl-carrier protein <=> CoA + Malonyl-[acyl-carrier protein] (R01626, EC 2.3.1.39). Catalysed by [acyl-carrier-protein] S-malonyltransferase: PVX_122435.
3. From the substrate of step 1: Acetyl-CoA => Acetyl-[acyl-carrier protein]. Reaction R01624. No gene is listed for this step.
4. Acetyl-[acyl-carrier protein] + Malonyl-[acyl-carrier protein] => Acetoacetyl-[acp]. Reaction R04355 (PVX_114420), as in step 1 of module M00083.
  Alternative to steps 3-4: Acetyl-CoA + Malonyl-[acyl-carrier protein] => Acetoacetyl-[acp]. Acetyl-CoA + Malonyl-[acyl-carrier protein] <=> Acetoacetyl-[acp] + CoA + CO2 (R10707, EC 2.3.1.180). Catalysed by 3-oxoacyl-[acyl-carrier-protein] synthase III: PVX_002960.

## Further reactions
  Hexadecanoic acid => Palmitoyl-CoA. ATP + Hexadecanoic acid + CoA <=> AMP + Palmitoyl-CoA + Diphosphate (R01280, EC 6.2.1.3). Catalysed by long-chain-fatty-acid---CoA ligase: PVX_079990, PVX_002785, PVX_100890.
  Acyl-[acyl-carrier protein] + Malonyl-[acyl-carrier protein] => 3-Oxoacyl-[acyl-carrier protein]. Acyl-[acyl-carrier protein] + Malonyl-[acyl-carrier protein] <=> 3-Oxoacyl-[acyl-carrier protein] + CO2 + Acyl-carrier protein (R02768, EC 2.3.1.179). Catalysed by 3-oxoacyl-[acyl-carrier-protein] synthase II: PVX_114420.
  3-Oxoacyl-[acyl-carrier protein] <=> (3R)-3-Hydroxyacyl-[acyl-carrier protein]. (3R)-3-Hydroxyacyl-[acyl-carrier protein] + NADP+ <=> 3-Oxoacyl-[acyl-carrier protein] + NADPH + H+ (R02767, EC 1.1.1.100). Catalysed by 3-oxoacyl-[acyl-carrier protein] reductase: PVX_099555.
  (3R)-3-Hydroxyacyl-[acyl-carrier protein] <=> trans-2,3-Dehydroacyl-[acyl-carrier protein]. (3R)-3-Hydroxyacyl-[acyl-carrier protein] <=> trans-2,3-Dehydroacyl-[acyl-carrier protein] + H2O (R10208, EC 4.2.1.59). Catalysed by 3-hydroxyacyl-[acyl-carrier-protein] dehydratase: PVX_116720.
  trans-2,3-Dehydroacyl-[acyl-carrier protein] <=> Acyl-[acyl-carrier protein]. Acyl-[acyl-carrier protein] + NAD+ <=> trans-2,3-Dehydroacyl-[acyl-carrier protein] + NADH + H+ (R01403, EC 1.3.1.9). Catalysed by enoyl-[acyl-carrier protein] reductase I: PVX_113890.
  trans-2,3-Dehydroacyl-[acyl-carrier protein] <=> Acyl-[acyl-carrier protein]. Acyl-[acyl-carrier protein] + NADP+ <=> trans-2,3-Dehydroacyl-[acyl-carrier protein] + NADPH + H+ (R01404, EC 1.3.1.10). Catalysed by enoyl-[acyl-carrier protein] reductase I: PVX_113890.
  Hexadecanoyl-[acp] + Malonyl-[acyl-carrier protein] => 3-Oxostearoyl-[acp]. Hexadecanoyl-[acp] + Malonyl-[acyl-carrier protein] <=> 3-Oxostearoyl-[acp] + Acyl-carrier protein + CO2 (R07762, EC 2.3.1.179). Catalysed by 3-oxoacyl-[acyl-carrier-protein] synthase II: PVX_114420.
  3-Oxostearoyl-[acp] <=> (3R)-3-Hydroxyoctadecanoyl-[acyl-carrier protein]. 3-Oxostearoyl-[acp] + NADPH + H+ <=> (3R)-3-Hydroxyoctadecanoyl-[acyl-carrier protein] + NADP+ (R07763, EC 1.1.1.100). Catalysed by 3-oxoacyl-[acyl-carrier protein] reductase: PVX_099555.
  (3R)-3-Hydroxyoctadecanoyl-[acyl-carrier protein] <=> (2E)-Octadecenoyl-[acp]. (3R)-3-Hydroxyoctadecanoyl-[acyl-carrier protein] <=> (2E)-Octadecenoyl-[acp] + H2O (R07764, EC 2.3.1.-, 4.2.1.-). Catalysed by 3-hydroxyacyl-[acyl-carrier-protein] dehydratase: PVX_116720.
  (2E)-Octadecenoyl-[acp] <=> Octadecanoyl-[acyl-carrier protein]. (2E)-Octadecenoyl-[acp] + NADH + H+ <=> Octadecanoyl-[acyl-carrier protein] + NAD+ (R07765, EC 1.3.1.9). Catalysed by enoyl-[acyl-carrier protein] reductase I: PVX_113890.
  Long-chain fatty acid => Long-chain acyl-CoA. ATP + Long-chain fatty acid + CoA <=> AMP + Diphosphate + Long-chain acyl-CoA (R00390, EC 6.2.1.3). Catalysed by long-chain-fatty-acid---CoA ligase: PVX_079990, PVX_002785, PVX_100890.

## Modules complete in this genome
  beta-Oxidation, acyl-CoA synthesis (M00086)
  Fatty acid biosynthesis, initiation (M00082)
  Fatty acid biosynthesis, elongation (M00083)
